Glycerophospholipid metabolism in Lachnospiraceae nov ERR2221212 (part 1 of 2)
Subsystem of AGORA2 Lachnospiraceae nov ERR2221212, a genome-scale metabolic model of Lachnospiraceae nov ERR2221212, version 2.01. It holds 166 reactions and 36 genes.
Reactions are grouped by the subsystem they have in other AGORA2 strains.

1. 14-methyl-hexa-decanoyl-ACP[acyl-carrier-protein] transferase, EC 2.3.1.180
   14-methyl-hexa-decanoyl-ACP + Coenzyme A <=> acyl carrier protein + fa12coa,Anteiso-C17:0 CoA Anteisoheptadecanoyl-CoA  (cytoplasm)
   Genes: ERR2221212.contigs.RAST.CDS.1533 or ERR2221212.contigs.RAST.CDS.6926 or ERR2221212.contigs.RAST.CDS.7025 or ERR2221212.contigs.RAST.CDS.7022 or ERR2221212.contigs.RAST.CDS.6924 or ERR2221212.contigs.RAST.CDS.6915 or ERR2221212.contigs.RAST.CDS.4810 or ERR2221212.contigs.RAST.CDS.6927 or ERR2221212.contigs.RAST.CDS.6367
   MetaNetX MNXR53361

2. 2-methylbutanoyl-CoA[acyl-carrier-protein] transferase, EC 2.3.1.180
   2-methylbutanoyl-CoA(4-) + acyl carrier protein <=> 2-methylbutanoyl-ACP,2-methylbutyryl-ACP + Coenzyme A  (cytoplasm)
   Genes: ERR2221212.contigs.RAST.CDS.7022 or ERR2221212.contigs.RAST.CDS.6924 or ERR2221212.contigs.RAST.CDS.1533 or ERR2221212.contigs.RAST.CDS.6926 or ERR2221212.contigs.RAST.CDS.7025 or ERR2221212.contigs.RAST.CDS.6927 or ERR2221212.contigs.RAST.CDS.6367 or ERR2221212.contigs.RAST.CDS.6915 or ERR2221212.contigs.RAST.CDS.4810
   MetaNetX MNXR53357

3. 12-methyl-tetra-decanoyl-ACP[acyl-carrier-protein] transferase, EC 2.3.1.180
   12-methyl-tetra-decanoyl-ACP + Coenzyme A <=> acyl carrier protein + fa4coa,Anteiso-C15:0 CoA Anteisopentadecanoyl-CoA  (cytoplasm)
   Genes: ERR2221212.contigs.RAST.CDS.6367 or ERR2221212.contigs.RAST.CDS.6927 or ERR2221212.contigs.RAST.CDS.6915 or ERR2221212.contigs.RAST.CDS.4810 or ERR2221212.contigs.RAST.CDS.6924 or ERR2221212.contigs.RAST.CDS.7022 or ERR2221212.contigs.RAST.CDS.6926 or ERR2221212.contigs.RAST.CDS.7025 or ERR2221212.contigs.RAST.CDS.1533
   MetaNetX MNXR53360

4. 2-methylpropionyl-CoA[acyl-carrier-protein] transferase, EC 2.3.1.180
   acyl carrier protein + isobutyryl-CoA(4-) <=> 2-methylpropionyl-ACP,isobutyryl-ACP + Coenzyme A  (cytoplasm)
   Genes: ERR2221212.contigs.RAST.CDS.6927 or ERR2221212.contigs.RAST.CDS.6367 or ERR2221212.contigs.RAST.CDS.4810 or ERR2221212.contigs.RAST.CDS.6915 or ERR2221212.contigs.RAST.CDS.7022 or ERR2221212.contigs.RAST.CDS.6924 or ERR2221212.contigs.RAST.CDS.7025 or ERR2221212.contigs.RAST.CDS.6926 or ERR2221212.contigs.RAST.CDS.1533
   MetaNetX MNXR53359

5. 14-methyl-pentadecanoyl-ACP[acyl-carrier-protein] transferase, EC 2.3.1.180
   14-methyl-pentadecanoyl-ACP + Coenzyme A <=> acyl carrier protein + fa6coa,Iso-C16:0 CoA Isohexadecanoyl-CoA  (cytoplasm)
   Genes: ERR2221212.contigs.RAST.CDS.6915 or ERR2221212.contigs.RAST.CDS.4810 or ERR2221212.contigs.RAST.CDS.6367 or ERR2221212.contigs.RAST.CDS.6927 or ERR2221212.contigs.RAST.CDS.7025 or ERR2221212.contigs.RAST.CDS.6926 or ERR2221212.contigs.RAST.CDS.1533 or ERR2221212.contigs.RAST.CDS.6924 or ERR2221212.contigs.RAST.CDS.7022
   MetaNetX MNXR53365

6. 15-methyl-hexa-decanoyl-ACP[acyl-carrier-protein] transferase, EC 2.3.1.180
   15-methyl-hexa-decanoyl-ACP + Coenzyme A <=> acyl carrier protein + fa11coa, Iso-C17:0 CoA Isoheptadecanoyl-CoA  (cytoplasm)
   Genes: ERR2221212.contigs.RAST.CDS.7025 or ERR2221212.contigs.RAST.CDS.6926 or ERR2221212.contigs.RAST.CDS.1533 or ERR2221212.contigs.RAST.CDS.6924 or ERR2221212.contigs.RAST.CDS.7022 or ERR2221212.contigs.RAST.CDS.4810 or ERR2221212.contigs.RAST.CDS.6915 or ERR2221212.contigs.RAST.CDS.6367 or ERR2221212.contigs.RAST.CDS.6927
   MetaNetX MNXR53363

7. 13-methyl-tetra-decanoyl-ACP[acyl-carrier-protein] transferase, EC 2.3.1.180
   13-methyl-tetra-decanoyl-ACP + Coenzyme A <=> acyl carrier protein + fa3coa,Iso-C15:0 CoA Isopentadecanoyl-CoA  (cytoplasm)
   Genes: ERR2221212.contigs.RAST.CDS.4810 or ERR2221212.contigs.RAST.CDS.6915 or ERR2221212.contigs.RAST.CDS.6367 or ERR2221212.contigs.RAST.CDS.6927 or ERR2221212.contigs.RAST.CDS.6926 or ERR2221212.contigs.RAST.CDS.7025 or ERR2221212.contigs.RAST.CDS.1533 or ERR2221212.contigs.RAST.CDS.6924 or ERR2221212.contigs.RAST.CDS.7022
   MetaNetX MNXR53362

8. 12-methyl-tridecanoyl-ACP[acyl-carrier-protein] transferase, EC 2.3.1.180
   12-methyl-tridecanoyl-ACP + Coenzyme A <=> acyl carrier protein + fa1coa,Iso-C14:0 CoA Isotetradecanoyl-CoA  (cytoplasm)
   Genes: ERR2221212.contigs.RAST.CDS.7022 or ERR2221212.contigs.RAST.CDS.6924 or ERR2221212.contigs.RAST.CDS.1533 or ERR2221212.contigs.RAST.CDS.6926 or ERR2221212.contigs.RAST.CDS.7025 or ERR2221212.contigs.RAST.CDS.6927 or ERR2221212.contigs.RAST.CDS.6367 or ERR2221212.contigs.RAST.CDS.4810 or ERR2221212.contigs.RAST.CDS.6915
   MetaNetX MNXR53364

9. 3-methylbutanoyl-CoA[acyl-carrier-protein] transferase, EC 2.3.1.180
   acyl carrier protein + Isovaleryl-CoA <=> 3-methylbutanoyl-ACP,isovaleryl-ACP + Coenzyme A  (cytoplasm)
   Genes: ERR2221212.contigs.RAST.CDS.6924 or ERR2221212.contigs.RAST.CDS.7022 or ERR2221212.contigs.RAST.CDS.1533 or ERR2221212.contigs.RAST.CDS.6926 or ERR2221212.contigs.RAST.CDS.7025 or ERR2221212.contigs.RAST.CDS.6367 or ERR2221212.contigs.RAST.CDS.6927 or ERR2221212.contigs.RAST.CDS.6915 or ERR2221212.contigs.RAST.CDS.4810
   MetaNetX MNXR53358

10. hexadecanoyl-ACP[acyl-carrier-protein] transferase, EC 2.3.1.180
   Coenzyme A + Palmitoyl-ACP (n-C16:0ACP) <=> acyl carrier protein + Palmitoyl-CoA (n-C16:0CoA)  (cytoplasm)
   Genes: ERR2221212.contigs.RAST.CDS.7022 or ERR2221212.contigs.RAST.CDS.6924 or ERR2221212.contigs.RAST.CDS.7025 or ERR2221212.contigs.RAST.CDS.6926 or ERR2221212.contigs.RAST.CDS.1533 or ERR2221212.contigs.RAST.CDS.6927 or ERR2221212.contigs.RAST.CDS.6367 or ERR2221212.contigs.RAST.CDS.4810 or ERR2221212.contigs.RAST.CDS.6915
   MetaNetX MNXR78083

11. stearyl-ACP[acyl-carrier-protein] transferase, EC 2.3.1.180
   Coenzyme A + Octadecanoyl-ACP (n-C18:0ACP) <=> acyl carrier protein + Stearoyl-CoA (n-C18:0CoA)  (cytoplasm)
   Genes: ERR2221212.contigs.RAST.CDS.1533 or ERR2221212.contigs.RAST.CDS.7025 or ERR2221212.contigs.RAST.CDS.6926 or ERR2221212.contigs.RAST.CDS.7022 or ERR2221212.contigs.RAST.CDS.6924 or ERR2221212.contigs.RAST.CDS.4810 or ERR2221212.contigs.RAST.CDS.6915 or ERR2221212.contigs.RAST.CDS.6927 or ERR2221212.contigs.RAST.CDS.6367
   MetaNetX MNXR53368

12. tetradecanoyl-ACP[acyl-carrier-protein] transferase, EC 2.3.1.180
   Coenzyme A + Myristoyl-ACP (n-C14:0ACP) <=> acyl carrier protein + Tetradecanoyl-CoA (n-C14:0CoA)  (cytoplasm)
   Genes: ERR2221212.contigs.RAST.CDS.6927 or ERR2221212.contigs.RAST.CDS.6367 or ERR2221212.contigs.RAST.CDS.6915 or ERR2221212.contigs.RAST.CDS.4810 or ERR2221212.contigs.RAST.CDS.7022 or ERR2221212.contigs.RAST.CDS.6924 or ERR2221212.contigs.RAST.CDS.1533 or ERR2221212.contigs.RAST.CDS.6926 or ERR2221212.contigs.RAST.CDS.7025
   MetaNetX MNXR53366

13. myristoyl-1-acylglycerol-3-phosphate O-acyltransferase, EC 2.3.1.51
   1-tetradecanoyl-sn-glycerol 3-phosphate + Tetradecanoyl-CoA (n-C14:0CoA) => Coenzyme A + 1,2-ditetradecanoyl-sn-glycerol 3-phosphate  (cytoplasm)
   Genes: ERR2221212.contigs.RAST.CDS.6112 or ERR2221212.contigs.RAST.CDS.4862
   MetaNetX MNXR94333

14. CDP-diacylglycerol synthetase (n-C14:0), EC 2.7.7.41
   CTP + proton + 1,2-ditetradecanoyl-sn-glycerol 3-phosphate => CDP-1,2-ditetradecanoylglycerol + Diphosphate  (cytoplasm)
   Genes: ERR2221212.contigs.RAST.CDS.5789
   MetaNetX MNXR82152

15. Phosphatidylglycerol synthase (n-C14:0), EC 2.7.8.5
   CDP-1,2-ditetradecanoylglycerol + Glycerol 3-phosphate => CMP + proton + Phosphatidylglycerophosphate (ditetradecanoyl, n-C14:0)  (cytoplasm)
   Genes: ERR2221212.contigs.RAST.CDS.1240 or ERR2221212.contigs.RAST.CDS.2332
   MetaNetX MNXR69693

16. phosphatidylglycerol phosphate phosphatase (n-C14:0), EC 3.1.3.27
   Water + Phosphatidylglycerophosphate (ditetradecanoyl, n-C14:0) => Phosphatidylglycerol (ditetradecanoyl, n-C14:0) + hydrogenphosphate  (cytoplasm)
   Genes: ERR2221212.contigs.RAST.CDS.6211
   MetaNetX MNXR94243

17. myristoyl-cardiolipin synthase, EC 2.7.8.-
   2 Phosphatidylglycerol (ditetradecanoyl, n-C14:0) <=> cardiolipin (tetratetradecanoyl, n-C14:0) + Glycerol  (cytoplasm)
   Genes: ERR2221212.contigs.RAST.CDS.1856 or ERR2221212.contigs.RAST.CDS.6114
   MetaNetX MNXR94338

18. palmitoyl-cardiolipin synthase, EC 2.7.8.-
   2 Phosphatidylglycerol (dihexadecanoyl, n-C16:0) <=> cardiolipin (tetrahexadecanoyl, n-C16:0) + Glycerol  (cytoplasm)
   Genes: ERR2221212.contigs.RAST.CDS.6114 or ERR2221212.contigs.RAST.CDS.1856
   MetaNetX MNXR80553

19. stearoyl-cardiolipin synthase, EC 2.7.8.-
   2 Phosphatidylglycerol (dioctadecanoyl, n-C18:0) <=> cardiolipin (tetraoctadecanoyl, n-C18:0) + Glycerol  (cytoplasm)
   Genes: ERR2221212.contigs.RAST.CDS.1856 or ERR2221212.contigs.RAST.CDS.6114
   MetaNetX MNXR80555

20. anteisopentadecanoyl-cardiolipin synthase, EC 2.7.8.-
   2 Phosphatidylglycerol (12-methyl-tetradecanoyl, anteiso-C15) <=> cardiolipin (12-methyl-tetradecanoyl, anteiso-C15) + Glycerol  (cytoplasm)
   Genes: ERR2221212.contigs.RAST.CDS.6114 or ERR2221212.contigs.RAST.CDS.1856
   MetaNetX MNXR80560

21. anteisoheptadecanoyl-cardiolipin synthase, EC 2.7.8.-
   2 Phosphatidylglycerol (14-methyl-hexadecanoyl, anteiso-C17) <=> cardiolipin (14-methyl-hexadecanoyl, anteiso-C17) + Glycerol  (cytoplasm)
   Genes: ERR2221212.contigs.RAST.CDS.1856 or ERR2221212.contigs.RAST.CDS.6114
   MetaNetX MNXR80557

22. isotetradecanoyl-cardiolipin synthase, EC 2.7.8.-
   2 Phosphatidylglycerol (12-methyltridecanoyl, iso-C14) <=> cardiolipin (12-methyl-tridecanoyl, iso-C14) + Glycerol  (cytoplasm)
   Genes: ERR2221212.contigs.RAST.CDS.1856 or ERR2221212.contigs.RAST.CDS.6114
   MetaNetX MNXR80558

23. isopentadecanoyl-cardiolipin synthase, EC 2.7.8.-
   2 Phosphatidylglycerol (13-methyltetradecanoyl, iso-C15) <=> cardiolipin (13-methyl-tetradecanoyl, iso-C15) + Glycerol  (cytoplasm)
   Genes: ERR2221212.contigs.RAST.CDS.1856 or ERR2221212.contigs.RAST.CDS.6114
   MetaNetX MNXR80559

24. isohexadecanoyl-cardiolipin synthase, EC 2.7.8.-
   2 Phosphatidylglycerol (14-methylpentadecanoyl, iso-C16) <=> cardiolipin (14-methyl-pentadecanoyl, iso-C16) + Glycerol  (cytoplasm)
   Genes: ERR2221212.contigs.RAST.CDS.6114 or ERR2221212.contigs.RAST.CDS.1856
   MetaNetX MNXR80561

25. isoheptadecanoyl-cardiolipin synthase, EC 2.7.8.-
   2 Phosphatidylglycerol (15-methyl-hexadecanoyl, iso-C17) <=> cardiolipin (15-methyl-hexadecanoyl, iso-C17) + Glycerol  (cytoplasm)
   Genes: ERR2221212.contigs.RAST.CDS.1856 or ERR2221212.contigs.RAST.CDS.6114
   MetaNetX MNXR80556

26. Glycerol dehydrogenase, EC 1.1.1.6
   Glycerol + Nicotinamide adenine dinucleotide => glycerone + proton + Nicotinamide adenine dinucleotide - reduced  (cytoplasm)
   Genes: ERR2221212.contigs.RAST.CDS.1517 or ERR2221212.contigs.RAST.CDS.1518 or ERR2221212.contigs.RAST.CDS.5976
   MetaNetX MNXR69172

27. dihydroxyacetone kinase, EC 2.7.1.29
   ATP + glycerone => ADP + Dihydroxyacetone phosphate + proton  (cytoplasm)
   Genes: ERR2221212.contigs.RAST.CDS.2918 or ERR2221212.contigs.RAST.CDS.2919
   MetaNetX MNXR1537

28. Glycerol-3-Phosphate Dehydrogenase (NAD), EC 1.1.1.94
   Glycerol 3-phosphate + Nicotinamide adenine dinucleotide <=> Dihydroxyacetone phosphate + proton + Nicotinamide adenine dinucleotide - reduced  (cytoplasm)
   Genes: ERR2221212.contigs.RAST.CDS.2460
   MetaNetX MNXR2438

29. Glycerol Kinase, EC 2.7.1.30
   ATP + Glycerol => ADP + Glycerol 3-phosphate + proton  (cytoplasm)
   Genes: ERR2221212.contigs.RAST.CDS.3106 or ERR2221212.contigs.RAST.CDS.603 or ERR2221212.contigs.RAST.CDS.3107
   Rhea 21647; KEGG R00847; MetaNetX MNXR100348

30. glycerol-3-phosphate acyltransferase (C12:0), EC 2.3.1.15
   Dodecanoyl-ACP (n-C12:0ACP) + Glycerol 3-phosphate => 1-acyl-sn-glycerol 3-phosphate(2-) + acyl carrier protein  (cytoplasm)
   Genes: ERR2221212.contigs.RAST.CDS.2459 and ERR2221212.contigs.RAST.CDS.7039
   MetaNetX MNXR55513

31. 1-tetradecanoyl-sn-glycerol 3-phosphate O-acyltransferase (n-C12:0), EC 2.3.1.51
   1-acyl-sn-glycerol 3-phosphate(2-) + Dodecanoyl-ACP (n-C12:0ACP) => acyl carrier protein + 1,2-didodecanoyl-sn-glycerol 3-phosphate  (cytoplasm)
   Genes: ERR2221212.contigs.RAST.CDS.6112 or ERR2221212.contigs.RAST.CDS.4862
   MetaNetX MNXR68311

32. CDP-diacylglycerol synthetase (n-C12:0), EC 2.7.7.41
   CTP + proton + 1,2-didodecanoyl-sn-glycerol 3-phosphate => CDP-1,2-didodecanoylglycerol + Diphosphate  (cytoplasm)
   Genes: ERR2221212.contigs.RAST.CDS.5789
   MetaNetX MNXR68647

33. Phosphatidylglycerol synthase (n-C12:0), EC 2.7.8.5
   CDP-1,2-didodecanoylglycerol + Glycerol 3-phosphate => CMP + proton + Phosphatidylglycerophosphate (didodecanoyl, n-C12:0)  (cytoplasm)
   Genes: ERR2221212.contigs.RAST.CDS.2332 or ERR2221212.contigs.RAST.CDS.1240
   MetaNetX MNXR69692

34. phosphatidylglycerol phosphate phosphatase (n-C14:0), EC 3.1.3.27
   Water + Phosphatidylglycerophosphate (didodecanoyl, n-C12:0) => Phosphatidylglycerol (didodecanoyl, n-C12:0) + hydrogenphosphate  (cytoplasm)
   Genes: ERR2221212.contigs.RAST.CDS.6211
   MetaNetX MNXR69680

35. Phosphatidylserine syntase (n-C12:0), EC 2.7.8.8
   CDP-1,2-didodecanoylglycerol + L-serine => CMP + proton + phosphatidylserine (didodecanoyl, n-C12:0)  (cytoplasm)
   Genes: ERR2221212.contigs.RAST.CDS.6442
   MetaNetX MNXR69812

36. Phosphatidylserine decarboxylase (n-C12:0), EC 4.1.1.65
   proton + phosphatidylserine (didodecanoyl, n-C12:0) => Carbon dioxide + phosphatidylethanolamine (didodecanoyl, n-C12:0)  (cytoplasm)
   Genes: ERR2221212.contigs.RAST.CDS.6443
   MetaNetX MNXR84034

37. Lysophospholipase L1 (2-acylglycerophosphotidate, n-C12:0), EC 3.1.1.5
   1-acyl-sn-glycerol 3-phosphate(2-) + Water => laurate + Glycerol 3-phosphate + proton  (cytoplasm)
   Genes: ERR2221212.contigs.RAST.CDS.1058 or ERR2221212.contigs.RAST.CDS.1057 or ERR2221212.contigs.RAST.CDS.1056
   MetaNetX MNXR3269

38. glycerol-3-phosphate acyltransferase (C14:0), EC 2.3.1.15
   Glycerol 3-phosphate + Myristoyl-ACP (n-C14:0ACP) => 1-tetradecanoyl-sn-glycerol 3-phosphate + acyl carrier protein  (cytoplasm)
   Genes: ERR2221212.contigs.RAST.CDS.7039 and ERR2221212.contigs.RAST.CDS.2459
   MetaNetX MNXR69065

39. 1-tetradecanoyl-sn-glycerol 3-phosphate O-acyltransferase (n-C14:0), EC 2.3.1.51
   1-tetradecanoyl-sn-glycerol 3-phosphate + Myristoyl-ACP (n-C14:0ACP) => acyl carrier protein + 1,2-ditetradecanoyl-sn-glycerol 3-phosphate  (cytoplasm)
   Genes: ERR2221212.contigs.RAST.CDS.4862 or ERR2221212.contigs.RAST.CDS.6112
   MetaNetX MNXR81582

40. Lysophospholipase L1 (2-acylglycerophosphotidate, n-C14:0), EC 3.1.1.5
   1-tetradecanoyl-sn-glycerol 3-phosphate + Water => Glycerol 3-phosphate + proton + tetradecanoate (n-C14:0)  (cytoplasm)
   Genes: ERR2221212.contigs.RAST.CDS.1057 or ERR2221212.contigs.RAST.CDS.1058 or ERR2221212.contigs.RAST.CDS.1056
   MetaNetX MNXR3270

41. glycerol-3-phosphate acyltransferase (C14:1), EC 2.3.1.15
   Glycerol 3-phosphate + cis-tetradec-7-enoyl-[acyl-carrier protein] (n-C14:1) => 1-tetradec-7-enoyl-sn-glycerol 3-phosphate + acyl carrier protein  (cytoplasm)
   Genes: ERR2221212.contigs.RAST.CDS.7039 and ERR2221212.contigs.RAST.CDS.2459
   MetaNetX MNXR69066

42. 1-tetradec-7-enoyl-sn-glycerol 3-phosphate O-acyltransferase (n-C14:1), EC 2.3.1.51
   1-tetradec-7-enoyl-sn-glycerol 3-phosphate + cis-tetradec-7-enoyl-[acyl-carrier protein] (n-C14:1) => acyl carrier protein + 1,2-ditetradec-7-enoyl-sn-glycerol 3-phosphate  (cytoplasm)
   Genes: ERR2221212.contigs.RAST.CDS.4862 or ERR2221212.contigs.RAST.CDS.6112
   MetaNetX MNXR68313

43. CDP-diacylglycerol synthetase (n-C14:1), EC 2.7.7.41
   CTP + proton + 1,2-ditetradec-7-enoyl-sn-glycerol 3-phosphate => CDP-1,2-ditetradec-7-enoylglycerol + Diphosphate  (cytoplasm)
   Genes: ERR2221212.contigs.RAST.CDS.5789
   MetaNetX MNXR68649

44. Phosphatidylglycerol synthase (n-C14:1), EC 2.7.8.5
   CDP-1,2-ditetradec-7-enoylglycerol + Glycerol 3-phosphate => CMP + proton + Phosphatidylglycerophosphate (ditetradec-7-enoyl, n-C14:1)  (cytoplasm)
   Genes: ERR2221212.contigs.RAST.CDS.2332 or ERR2221212.contigs.RAST.CDS.1240
   MetaNetX MNXR69694

45. phosphatidylglycerol phosphate phosphatase (n-C14:1), EC 3.1.3.27
   Water + Phosphatidylglycerophosphate (ditetradec-7-enoyl, n-C14:1) => Phosphatidylglycerol (ditetradec-7-enoyl, n-C14:1) + hydrogenphosphate  (cytoplasm)
   Genes: ERR2221212.contigs.RAST.CDS.6211
   MetaNetX MNXR94244

46. Phosphatidylserine syntase (n-C14:1), EC 2.7.8.8
   CDP-1,2-ditetradec-7-enoylglycerol + L-serine => CMP + proton + phosphatidylserine (ditetradec-7-enoyl, n-C14:1)  (cytoplasm)
   Genes: ERR2221212.contigs.RAST.CDS.6442
   MetaNetX MNXR69814

47. Phosphatidylserine decarboxylase (n-C14:1), EC 4.1.1.65
   proton + phosphatidylserine (ditetradec-7-enoyl, n-C14:1) => Carbon dioxide + phosphatidylethanolamine (ditetradec-7-enoyl, n-C14:1)  (cytoplasm)
   Genes: ERR2221212.contigs.RAST.CDS.6443
   MetaNetX MNXR94266

48. Lysophospholipase L1 (2-acylglycerophosphotidate, n-C14:1), EC 3.1.1.5
   1-tetradec-7-enoyl-sn-glycerol 3-phosphate + Water => Glycerol 3-phosphate + proton + tetradecenoate (n-C14:1)  (cytoplasm)
   Genes: ERR2221212.contigs.RAST.CDS.1058 or ERR2221212.contigs.RAST.CDS.1057 or ERR2221212.contigs.RAST.CDS.1056
   MetaNetX MNXR69333

49. glycerol-3-phosphate acyltransferase (C16:0), EC 2.3.1.15
   Glycerol 3-phosphate + Palmitoyl-ACP (n-C16:0ACP) => 1-hexadecanoyl-sn-glycerol 3-phosphate + acyl carrier protein  (cytoplasm)
   Genes: ERR2221212.contigs.RAST.CDS.7039 and ERR2221212.contigs.RAST.CDS.2459
   MetaNetX MNXR69067

50. palmitoyl-1-acylglycerol-3-phosphate O-acyltransferase, EC 2.3.1.51
   1-hexadecanoyl-sn-glycerol 3-phosphate + Palmitoyl-CoA (n-C16:0CoA) => Coenzyme A + 1,2-dihexadecanoyl-sn-glycerol 3-phosphate  (cytoplasm)
   Genes: ERR2221212.contigs.RAST.CDS.4862 or ERR2221212.contigs.RAST.CDS.6112
   MetaNetX MNXR94332

51. CDP-diacylglycerol synthetase (n-C16:0), EC 2.7.7.41
   CTP + proton + 1,2-dihexadecanoyl-sn-glycerol 3-phosphate => CDP-1,2-dihexadecanoylglycerol + Diphosphate  (cytoplasm)
   Genes: ERR2221212.contigs.RAST.CDS.5789
   MetaNetX MNXR82153

52. Phosphatidylglycerol synthase (n-C16:0), EC 2.7.8.5
   CDP-1,2-dihexadecanoylglycerol + Glycerol 3-phosphate => CMP + proton + Phosphatidylglycerophosphate (dihexadecanoyl, n-C16:0)  (cytoplasm)
   Genes: ERR2221212.contigs.RAST.CDS.2332 or ERR2221212.contigs.RAST.CDS.1240
   MetaNetX MNXR69695

53. phosphatidylglycerol phosphate phosphatase (n-C16:0), EC 3.1.3.27
   Water + Phosphatidylglycerophosphate (dihexadecanoyl, n-C16:0) => Phosphatidylglycerol (dihexadecanoyl, n-C16:0) + hydrogenphosphate  (cytoplasm)
   Genes: ERR2221212.contigs.RAST.CDS.6211
   MetaNetX MNXR69683

54. Phosphatidylserine syntase (n-C16:0), EC 2.7.8.8
   CDP-1,2-dihexadecanoylglycerol + L-serine => CMP + proton + phosphatidylserine (dihexadecanoyl, n-C16:0)  (cytoplasm)
   Genes: ERR2221212.contigs.RAST.CDS.6442
   MetaNetX MNXR69815

55. Phosphatidylserine decarboxylase (n-C16:0), EC 4.1.1.65
   proton + phosphatidylserine (dihexadecanoyl, n-C16:0) => Carbon dioxide + phosphatidylethanolamine (dihexadecanoyl, n-C16:0)  (cytoplasm)
   Genes: ERR2221212.contigs.RAST.CDS.6443
   MetaNetX MNXR69804

56. 1-hexadecanoyl-sn-glycerol 3-phosphate O-acyltransferase (n-C16:0), EC 2.3.1.51
   1-hexadecanoyl-sn-glycerol 3-phosphate + Palmitoyl-ACP (n-C16:0ACP) => acyl carrier protein + 1,2-dihexadecanoyl-sn-glycerol 3-phosphate  (cytoplasm)
   Genes: ERR2221212.contigs.RAST.CDS.4862 or ERR2221212.contigs.RAST.CDS.6112
   MetaNetX MNXR81583

57. Lysophospholipase L1 (2-acylglycerophosphotidate, n-C16:0), EC 3.1.1.5
   1-hexadecanoyl-sn-glycerol 3-phosphate + Water => Glycerol 3-phosphate + proton + Hexadecanoate (n-C16:0)  (cytoplasm)
   Genes: ERR2221212.contigs.RAST.CDS.1056 or ERR2221212.contigs.RAST.CDS.1057 or ERR2221212.contigs.RAST.CDS.1058
   MetaNetX MNXR69334

58. glycerol-3-phosphate acyltransferase (C16:1), EC 2.3.1.15
   Glycerol 3-phosphate + cis-hexadec-9-enoyl-[acyl-carrier protein] (n-C16:1) => 1-hexadec-9-enoyl-sn-glycerol 3-phosphate + acyl carrier protein  (cytoplasm)
   Genes: ERR2221212.contigs.RAST.CDS.2459 and ERR2221212.contigs.RAST.CDS.7039
   MetaNetX MNXR82925

59. 1-hexadec-7-enoyl-sn-glycerol 3-phosphate O-acyltransferase (n-C16:1), EC 2.3.1.51
   1-hexadec-9-enoyl-sn-glycerol 3-phosphate + cis-hexadec-9-enoyl-[acyl-carrier protein] (n-C16:1) => acyl carrier protein + 1,2-dihexadec-9-enoyl-sn-glycerol 3-phosphate  (cytoplasm)
   Genes: ERR2221212.contigs.RAST.CDS.6112 or ERR2221212.contigs.RAST.CDS.4862
   MetaNetX MNXR81585

60. CDP-diacylglycerol synthetase (n-C16:1), EC 2.7.7.41
   CTP + proton + 1,2-dihexadec-9-enoyl-sn-glycerol 3-phosphate => CDP-1,2-dihexadec-9-enoylglycerol + Diphosphate  (cytoplasm)
   Genes: ERR2221212.contigs.RAST.CDS.5789
   MetaNetX MNXR68652

61. Phosphatidylglycerol synthase (n-C16:1), EC 2.7.8.5
   CDP-1,2-dihexadec-9-enoylglycerol + Glycerol 3-phosphate => CMP + proton + Phosphatidylglycerophosphate (dihexadec-9-enoyl, n-C16:1)  (cytoplasm)
   Genes: ERR2221212.contigs.RAST.CDS.1240 or ERR2221212.contigs.RAST.CDS.2332
   MetaNetX MNXR69697

62. phosphatidylglycerol phosphate phosphatase (n-C16:1), EC 3.1.3.27
   Water + Phosphatidylglycerophosphate (dihexadec-9-enoyl, n-C16:1) => Phosphatidylglycerol (dihexadec-9-enoyl, n-C16:1) + hydrogenphosphate  (cytoplasm)
   Genes: ERR2221212.contigs.RAST.CDS.6211
   MetaNetX MNXR69685

63. Phosphatidylserine syntase (n-C16:1), EC 2.7.8.8
   CDP-1,2-dihexadec-9-enoylglycerol + L-serine => CMP + proton + phosphatidylserine (dihexadec-9-enoyl, n-C16:1)  (cytoplasm)
   Genes: ERR2221212.contigs.RAST.CDS.6442
   MetaNetX MNXR69816

64. Phosphatidylserine decarboxylase (n-C16:1), EC 4.1.1.65
   proton + phosphatidylserine (dihexadec-9-enoyl, n-C16:1) => Carbon dioxide + phosphatidylethanolamine (dihexadec-9enoyl, n-C16:1)  (cytoplasm)
   Genes: ERR2221212.contigs.RAST.CDS.6443
   MetaNetX MNXR84036

65. Lysophospholipase L1 (2-acylglycerophosphotidate, n-C16:1), EC 3.1.1.5
   1-hexadec-9-enoyl-sn-glycerol 3-phosphate + Water => Glycerol 3-phosphate + proton + Hexadecenoate (n-C16:1)  (cytoplasm)
   Genes: ERR2221212.contigs.RAST.CDS.1058 or ERR2221212.contigs.RAST.CDS.1057 or ERR2221212.contigs.RAST.CDS.1056
   MetaNetX MNXR80380

66. glycerol-3-phosphate acyltransferase (C18:0), EC 2.3.1.15
   Glycerol 3-phosphate + Octadecanoyl-ACP (n-C18:0ACP) => 1-octadecanoyl-sn-glycerol 3-phosphate + acyl carrier protein  (cytoplasm)
   Genes: ERR2221212.contigs.RAST.CDS.2459 and ERR2221212.contigs.RAST.CDS.7039
   MetaNetX MNXR82926

67. stearoyl-1-acylglycerol-3-phosphate O-acyltransferase, EC 2.3.1.51
   1-octadecanoyl-sn-glycerol 3-phosphate + Stearoyl-CoA (n-C18:0CoA) => Coenzyme A + 1,2-dioctadecanoyl-sn-glycerol 3-phosphate  (cytoplasm)
   Genes: ERR2221212.contigs.RAST.CDS.4862 or ERR2221212.contigs.RAST.CDS.6112
   MetaNetX MNXR94334

68. CDP-diacylglycerol synthetase (n-C18:0), EC 2.7.7.41
   CTP + proton + 1,2-dioctadecanoyl-sn-glycerol 3-phosphate => CDP-1,2-dioctadecanoylglycerol + Diphosphate  (cytoplasm)
   Genes: ERR2221212.contigs.RAST.CDS.5789
   MetaNetX MNXR82154

69. Phosphatidylglycerol synthase (n-C18:0), EC 2.7.8.5
   CDP-1,2-dioctadecanoylglycerol + Glycerol 3-phosphate => CMP + proton + Phosphatidylglycerophosphate (dioctadecanoyl, n-C18:0)  (cytoplasm)
   Genes: ERR2221212.contigs.RAST.CDS.2332 or ERR2221212.contigs.RAST.CDS.1240
   MetaNetX MNXR69698

70. phosphatidylglycerol phosphate phosphatase (n-C18:0), EC 3.1.3.27
   Water + Phosphatidylglycerophosphate (dioctadecanoyl, n-C18:0) => Phosphatidylglycerol (dioctadecanoyl, n-C18:0) + hydrogenphosphate  (cytoplasm)
   Genes: ERR2221212.contigs.RAST.CDS.6211
   MetaNetX MNXR69686

71. Phosphatidylserine syntase (n-C18:0), EC 2.7.8.8
   CDP-1,2-dioctadecanoylglycerol + L-serine => CMP + proton + phosphatidylserine (dioctadecanoyl, n-C18:0)  (cytoplasm)
   Genes: ERR2221212.contigs.RAST.CDS.6442
   MetaNetX MNXR69817

72. Phosphatidylserine decarboxylase (n-C18:0), EC 4.1.1.65
   proton + phosphatidylserine (dioctadecanoyl, n-C18:0) => Carbon dioxide + phosphatidylethanolamine (dioctadecanoyl, n-C18:0)  (cytoplasm)
   Genes: ERR2221212.contigs.RAST.CDS.6443
   MetaNetX MNXR69806

73. 1-octadecanoyl-sn-glycerol 3-phosphate O-acyltransferase (n-C18:0), EC 2.3.1.51
   1-octadecanoyl-sn-glycerol 3-phosphate + Octadecanoyl-ACP (n-C18:0ACP) => acyl carrier protein + 1,2-dioctadecanoyl-sn-glycerol 3-phosphate  (cytoplasm)
   Genes: ERR2221212.contigs.RAST.CDS.4862 or ERR2221212.contigs.RAST.CDS.6112
   MetaNetX MNXR81586

74. Lysophospholipase L1 (2-acylglycerophosphotidate, n-C18:0), EC 3.1.1.5
   1-octadecanoyl-sn-glycerol 3-phosphate + Water => Glycerol 3-phosphate + proton + octadecanoate (n-C18:0)  (cytoplasm)
   Genes: ERR2221212.contigs.RAST.CDS.1056 or ERR2221212.contigs.RAST.CDS.1057 or ERR2221212.contigs.RAST.CDS.1058
   MetaNetX MNXR69336

75. glycerol-3-phosphate acyltransferase (C18:1), EC 2.3.1.15
   Glycerol 3-phosphate + cis-octadec-11-enoyl-[acyl-carrier protein] (n-C18:1) => 1-octadec-11-enoyl-sn-glycerol 3-phosphate + acyl carrier protein  (cytoplasm)
   Genes: ERR2221212.contigs.RAST.CDS.2459 and ERR2221212.contigs.RAST.CDS.7039
   MetaNetX MNXR82928

76. 1-octadec-7-enoyl-sn-glycerol 3-phosphate O-acyltransferase (n-C18:1), EC 2.3.1.51
   1-octadec-11-enoyl-sn-glycerol 3-phosphate + cis-octadec-11-enoyl-[acyl-carrier protein] (n-C18:1) => acyl carrier protein + 1,2-dioctadec-11-enoyl-sn-glycerol 3-phosphate  (cytoplasm)
   Genes: ERR2221212.contigs.RAST.CDS.4862 or ERR2221212.contigs.RAST.CDS.6112
   MetaNetX MNXR81588

77. CDP-diacylglycerol synthetase (n-C18:1), EC 2.7.7.41
   CTP + proton + 1,2-dioctadec-11-enoyl-sn-glycerol 3-phosphate => CDP-1,2-dioctadec-11-enoylglycerol + Diphosphate  (cytoplasm)
   Genes: ERR2221212.contigs.RAST.CDS.5789
   MetaNetX MNXR68654

78. Phosphatidylglycerol synthase (n-C18:1), EC 2.7.8.5
   CDP-1,2-dioctadec-11-enoylglycerol + Glycerol 3-phosphate => CMP + proton + Phosphatidylglycerophosphate (dioctadec-11-enoyl, n-C18:1)  (cytoplasm)
   Genes: ERR2221212.contigs.RAST.CDS.1240 or ERR2221212.contigs.RAST.CDS.2332
   MetaNetX MNXR69699

79. phosphatidylglycerol phosphate phosphatase (n-C18:1), EC 3.1.3.27
   Water + Phosphatidylglycerophosphate (dioctadec-11-enoyl, n-C18:1) => Phosphatidylglycerol (dioctadec-11-enoyl, n-C18:1) + hydrogenphosphate  (cytoplasm)
   Genes: ERR2221212.contigs.RAST.CDS.6211
   MetaNetX MNXR69687

80. Phosphatidylserine syntase (n-C18:1), EC 2.7.8.8
   CDP-1,2-dioctadec-11-enoylglycerol + L-serine => CMP + proton + phosphatidylserine (dioctadec-11-enoyl, n-C18:1)  (cytoplasm)
   Genes: ERR2221212.contigs.RAST.CDS.6442
   MetaNetX MNXR69818

81. Phosphatidylserine decarboxylase (n-C18:1), EC 4.1.1.65
   proton + phosphatidylserine (dioctadec-11-enoyl, n-C18:1) => Carbon dioxide + phosphatidylethanolamine (dioctadec-11-enoyl, n-C18:1)  (cytoplasm)
   Genes: ERR2221212.contigs.RAST.CDS.6443
   MetaNetX MNXR69807

82. Lysophospholipase L1 (2-acylglycerophosphotidate, n-C18:1), EC 3.1.1.5
   1-octadec-11-enoyl-sn-glycerol 3-phosphate + Water => Glycerol 3-phosphate + proton + octadecenoate (n-C18:1)  (cytoplasm)
   Genes: ERR2221212.contigs.RAST.CDS.1056 or ERR2221212.contigs.RAST.CDS.1058 or ERR2221212.contigs.RAST.CDS.1057
   MetaNetX MNXR69337

83. anteisopentadecanoyl-glycerol-3-phosphate O-acyltransferase, EC 2.3.1.15
   fa4coa,Anteiso-C15:0 CoA Anteisopentadecanoyl-CoA + Glycerol 3-phosphate + proton => 1-anteisopentadecanoyl-sn-glycerol 3-phosphate (12-methyl-tetradecanoyl, anteiso-C15) + Coenzyme A  (cytoplasm)
   Genes: ERR2221212.contigs.RAST.CDS.2459 and ERR2221212.contigs.RAST.CDS.7039
   MetaNetX MNXR28666

84. anteisopentadecanoyl-1-acylglycerol-3-phosphate O-acyltransferase, EC 2.3.1.51
   1-anteisopentadecanoyl-sn-glycerol 3-phosphate (12-methyl-tetradecanoyl, anteiso-C15) + fa4coa,Anteiso-C15:0 CoA Anteisopentadecanoyl-CoA => Coenzyme A + proton + 1,2-dianteisopentadecanoyl-sn-glycerol 3-phosphate (12-methyl-tetradecanoyl, anteiso-C15)  (cytoplasm)
   Genes: ERR2221212.contigs.RAST.CDS.6112 or ERR2221212.contigs.RAST.CDS.4862
   MetaNetX MNXR28675

85. anteisopentadecanoyl-phosphatidate cytidylyltransferase, EC 2.7.7.41
   CTP + proton + 1,2-dianteisopentadecanoyl-sn-glycerol 3-phosphate (12-methyl-tetradecanoyl, anteiso-C15) => CDP-1,2-dianteisopentadecanoylglycerol (12-methyl-tetradecanoyl, anteiso-C15) + Diphosphate  (cytoplasm)
   Genes: ERR2221212.contigs.RAST.CDS.5789
   MetaNetX MNXR80505